One subsystem of AGORA2 Oxalobacter formigenes HOxBLS, a genome-scale metabolic model of Oxalobacter formigenes HOxBLS, version 2.01: 11 reactions and 10 genes.
Reactions are grouped by the subsystem they have in other AGORA2 strains.

1. adenylsuccinate lyase, EC 4.3.2.2
   N6-(1,2-Dicarboxyethyl)-AMP <=> AMP + Fumarate  (cytoplasm)
   Genes: 556268.6.peg.1917

2. adenylosuccinate lyase, EC 4.3.2.2
   (S)-2-[5-Amino-1-(5-phospho-D-ribosyl)imidazole-4-carboxamido]succinate <=> 5-Amino-1-(5-Phospho-D-ribosyl)imidazole-4-carboxamide + Fumarate  (cytoplasm)
   Genes: 556268.6.peg.1917

3. Phosphoribosylaminoimidazolecarboxamide Formyltransferase, EC 2.1.2.3
   10-Formyltetrahydrofolate + 5-Amino-1-(5-Phospho-D-ribosyl)imidazole-4-carboxamide <=> 5-Formamido-1-(5-phospho-D-ribosyl)imidazole-4-carboxamide + 5,6,7,8-Tetrahydrofolate  (cytoplasm)
   Genes: 556268.6.1820_12.peg

4. IMP Cyclohydrolase, EC 2.1.2.3, 3.5.4.10
   H2O + IMP <=> 5-Formamido-1-(5-phospho-D-ribosyl)imidazole-4-carboxamide  (cytoplasm)
   Genes: 556268.6.1820_12.peg

5. Glutamine Phosphoribosyldiphosphate Amidotransferase, EC 2.4.2.14
   L-glutamine + H2O + 5-Phospho-alpha-D-ribose 1-diphosphate => L-glutamate + Diphosphate + 5-Phospho-beta-D-ribosylamine  (cytoplasm)
   Genes: 556268.6.1676.peg

6. phosphoribosylglycinamide synthetase, EC 6.3.4.13
   ATP + Glycine + 5-Phospho-beta-D-ribosylamine => ADP + N1-(5-Phospho-D-ribosyl)glycinamide + H+ + phosphate  (cytoplasm)
   Genes: 556268.6.711.peg

7. phosphoribosylglycinamide formyltransferase, irreversible, EC 2.1.2.2
   10-Formyltetrahydrofolate + N1-(5-Phospho-D-ribosyl)glycinamide => N2-Formyl-N1-(5-phospho-D-ribosyl)glycinamide + H+ + 5,6,7,8-Tetrahydrofolate  (cytoplasm)
   Genes: 556268.6.2718_3.peg

8. Phosphoribosylformylglycinamidine Synthase, EC 6.3.5.3
   ATP + N2-Formyl-N1-(5-phospho-D-ribosyl)glycinamide + L-glutamine + H2O => ADP + 2-(Formamido)-N1-(5-phospho-D-ribosyl)acetamidine + L-glutamate + H+ + phosphate  (cytoplasm)
   Genes: 556268.6.845_5_6.peg or 556268.6.845_5_6.peg

9. phosphoribosylaminoimidazole synthase, EC 6.3.3.1
   ATP + 2-(Formamido)-N1-(5-phospho-D-ribosyl)acetamidine => ADP + 5-amino-1-(5-phospho-D-ribosyl)imidazole + 2 H+ + phosphate  (cytoplasm)
   Genes: 556268.6.1884_8.peg

10. Phosphoribosylaminoimidazole carboxylase, EC 4.1.1.21
   5-amino-1-(5-phospho-D-ribosyl)imidazole + ATP + Bicarbonate => 5-amino-1-(5-phospho-D-ribosyl)imidazole-4-carboxylate + ADP + H+ + phosphate  (cytoplasm)
   Genes: 556268.6.823_22.peg

11. phosphoribosylaminoimidazolesuccinocarboxamide synthase, EC 6.3.2.6
   5-amino-1-(5-phospho-D-ribosyl)imidazole-4-carboxylate + L-aspartate + ATP => (S)-2-[5-Amino-1-(5-phospho-D-ribosyl)imidazole-4-carboxamido]succinate + ADP + H+ + phosphate  (cytoplasm)
   Genes: 556268.6.2839_10.peg or 556268.6.824_10.peg

Subsystem: Purine synthesis